Aspergillus vadensis CBS 113365 v1 (Aspvad1)
============================================

Carbohydrate-active enzymes of this genome, by CAZy family (JGI protein ids).
Taxonomy ID: 288669
Lineage: cellular organisms; Eukaryota; Opisthokonta; Fungi; Dikarya; Ascomycota; saccharomyceta; Pezizomycotina; leotiomyceta; Eurotiomycetes; Eurotiomycetidae; Eurotiales; Aspergillaceae; Aspergillus; Aspergillus subgen. Circumdati
PMID: 30349117
Glycoside Hydrolases (GH) in 252 proteins; GlycosylTransferases (GT) in 127 proteins; Polysaccharide Lyases (PL) in 11 proteins; Carbohydrate Esterases (CE) in 20 proteins; Auxiliary Activitys (AA) in 59 proteins; Carbohydrate-Binding Modules (CBM) in 52 proteins

GH1
  432106
  435972
  348162
GH2
  405829
  73663
  345882
  471126
  484144
  434411
GH3
  491384
  407499
  400055
  378639
  401885
  463707
  445837
  451315
  461516
  213880
  467210
  426559
  437195
  397201
  431951
GH5
  402939
  346506
  408028
  153712
  454848
  487590
  480306
  410447
GH5+CBM1
  379016
  333166
GH6
  429193
GH7
  445555
GH7+CBM1
  31056
GH10
  350931
  339323
GH11
  343350
  467261
  468980
  443565
GH12
  463682
  473380
  158970
  488443
GH13
  339874
  397510
  425464
  399311
  444100
  464649
  404813
  331350
GH13+CBM20
  391431
GH13+GH133
  428698
GH13+GT5
  492227
  464643
  327693
  41978
  440525
GH15
  405880
GH15+CBM20
  389539
GH16
  319418
  337979
  30356
  436166
  450392
  378131
  430145
  348107
  392545
  443518
  471446
  199475
GH17
  338977
  488454
  434281
  405639
  441812
GH18
  388699
  475824
  350941
  48153
  484478
  474382
  331460
  385331
  466748
  378774
  405049
  407672
GH18+CBM18+GH18
  366257
GH20
  392980
  40814
  407305
GH26
  353438
GH27
  427696
  265439
GH27+CBM13
  385849
GH27+CBMnc
  422543
GH28
  336305
  388312
  461028
  452411
  465118
  431261
  404562
  405260
  426202
  485234
  188849
  478241
  444198
  382887
  344444
  467142
  467480
  476448
  464447
GH29
  461908
GH30
  487577
GH31
  397423
  356931
  466103
  443909
  407718
  328073
  462471
  360752
GH32
  362939
  336040
GH33
  369783
GH35
  432815
  420832
  362913
  464334
GH36
  445871
  380493
GH37
  7547
GH38
  444180
GH43
  386420
  336012
  445921
  352975
  270786
  447484
  343731
  386055
  78561
GH43+CBM35
  452399
GH43+CBM91
  403792
GH43+CBMnc
  446667
GH47
  427103
  336931
  447247
  40309
  94299
  227668
GH51
  373538
  490267
  489722
  350943
GH53
  334426
GH54+CBM42
  394075
GH55
  414942
  465902
  341135
GH62
  461756
GH63
  490152
GH65+CBMnc
  113369
GH67
  402099
GH71
  405040
  480199
  89961
  406856
  403577
GH71+CBM24+CBM24+CBM24
  480144
GH72
  429595
  320412
  399582
GH72+CBM43
  405366
  207278
  349287
  371304
GH74+CBM1
  469159
GH75
  366768
  380225
GH76
  387459
  467490
  384284
  437810
  333180
  478918
  385814
  372299
  485183
GH78
  348513
  478885
  344268
  438743
  467264
  484230
  478257
GH79
  389439
  432622
GH81
  457904
GH88
  469027
GH92
  422916
  434129
  432719
  436043
  447588
GH93
  401820
GH95
  492068
  349426
GH105
  382082
  441279
GH114
  424706
  68556
GH125
  356682
GH128
  476684
  407412
GH131
  476092
GH132
  425042
  375029
GH135
  434654
  405389
GH135+GH135
  430197
GH142
  404528
GHnc
  456308
  442343
  433602
  479644
  400393
  456916
  468626
  394597
  489788
GT1
  361573
  455162
  372003
  414286
  439803
  402780
  467718
  329755
  421021
  425573
  337279
  369678
GT2
  413615
  458710
  344544
  351825
  403953
  488407
  462312
  336996
  375835
  405480
  389620
  444608
  261181
  329149
  462535
  166097
  414365
GT3
  414142
GT4
  403110
  422736
  455640
  265906
  489472
  354567
  400549
  402791
  9066
GT8
  408866
  407306
  334729
  375354
  446004
GT15
  171739
  338016
  239923
GT20
  352261
  417661
  382457
  252701
  411672
  370445
GT21
  487496
GT22
  421974
  185714
  409455
  354317
GT24
  363812
GT31
  95161
  8276
  423913
GT32
  474089
  403196
  403599
  405909
  426707
  404489
  329010
  456411
  456571
  371576
  73620
  424895
GT33
  486881
GT34
  401113
  416752
GT35
  408560
GT39
  148083
  425696
  402583
GT41
  142535
GT48
  413745
GT50
  405833
GT57
  444123
  431758
GT58
  239415
GT59
  440015
GT62
  108270
  406500
  444273
GT66
  383169
GT69
  463190
  101310
  454950
  384341
  405149
  329785
GT71
  176596
  124635
  401060
  345576
GT76
  440780
  429822
GT90
  460127
  486052
  490781
GTnc
  464373
  489750
  490434
  447444
  371578
  407235
  341345
  466248
  467556
  427105
  438731
  408964
  441368
  139033
  442385
PL1
  414609
  391321
  474472
  475880
  408423
  392199
  450309
PL4
  394970
  381396
PL27
  473296
PL42
  381692
CE1
  479433
CE4
  479476
  479807
  467827
CE5
  363061
  128591
  358699
  395002
CE8
  440540
  341249
  463518
CE9
  213640
CE12
  91415
  347625
CE16
  427872
  474198
CEnc
  169259
  363344
AA1
  373389
  479649
  465080
  444350
  439788
  404644
  339201
  356044
  478899
  346118
  465565
  402071
  445148
AA2
  424140
  331496
AA3
  231153
  451505
  404179
  384316
  427192
  366716
  450092
  344704
  330867
  467529
  469946
  465215
  390876
  363651
  465094
  359751
  440901
  478765
  398564
  333583
  433097
  329541
  403428
  486675
  489198
  416481
  464539
  480338
AA6
  407676
AA7
  389679
  404571
  358532
AA8+AA3
  419445
AA9
  352934
  336241
  356723
AA9+CBM1
  345032
  401825
  392639
AA11
  394087
  320430
AA16
  388125
AAnc
  391319
CBM1+GH6
  426547
CBM14
  404466
  409248
CBM18
  451729
CBM18+CBM18+GH18
  346785
CBM18+CE4+CBM18
  418345
CBM18+GH16
  391939
  417744
CBM18+GH18
  329118
CBM21
  421123
CBM48
  407782
  445757
CBM48+GH13
  401991
CBM50
  449060
  347104
CBM50+CBM18+GH18
  299231
  405933
CBM50+CBM50
  455168
  41827
CBM50+CBM50+CBM18+GH18
  466140
  345867
CBM50+CBM50+CBM50
  405930
CBM50+CBM50+CBM50+CBM50
  461581
CBM50+GH55
  447028
CBM63
  341737
CBM87+CE18
  338039